MapMan bin: Photosynthesis > photophosphorylation > chlororespiration > NADH dehydrogenase-like (NDH) complex > subcomplex A > component NdhO
Species: Oryza brachyantha
Database: MapMan bin assignment (PLAZA 5.0)
Identifier: 1.1.8.1.2.8
Parent bin: Photosynthesis > photophosphorylation > chlororespiration > NADH dehydrogenase-like (NDH) complex > subcomplex A

Genes assigned to this bin (2):
- OB01G53800
- OB01G53790
